(S)-3-hydroxy-3-methylglutaryl-CoA degradation in Plasticicumulans acidivorans

Class: Metabolic intermediate metabolism. Proteins placed by automatic annotation (unreviewed entries).

Sub-pathway: acetoacetate from (S)-3-hydroxy-3-methylglutaryl-CoA
Step 1 of 1: hydroxymethylglutaryl-CoA lyase (EC 4.1.3.4). Genes: C7443_10897 (A0A317MTG3)
  (3S)-3-hydroxy-3-methylglutaryl-CoA = acetoacetate + acetyl-CoA [RHEA:24404]
